A KEGG organism pathway
Organism: Sphingobacterium daejeonense (Prokaryotes > Bacteria > Bacteroidota > Sphingobacterium)
The steps and any description are KEGG's general ones. This genome's genes are matched to them by orthology.

Reactions:
  epsilon-Caprolactone => 6-Hydroxyhexanoic acid. epsilon-Caprolactone + H2O <=> 6-Hydroxyhexanoic acid (R03751, EC 3.1.1.17). Catalysed by gluconolactonase: gnl (NCTC13534_03580).
  5-Carboxy-2-pentenoyl-CoA => (3S)-3-Hydroxyadipyl-CoA. 5-Carboxy-2-pentenoyl-CoA + H2O <=> (3S)-3-Hydroxyadipyl-CoA (R06942, EC 4.2.1.17). Catalysed by 3-hydroxyacyl-CoA dehydrogenase / enoyl-CoA hydratase / 3-hydroxybutyryl-CoA epimerase: fadB_1 (NCTC13534_01526).
  (3S)-3-Hydroxyadipyl-CoA => 3-Oxoadipyl-CoA. (3S)-3-Hydroxyadipyl-CoA + NAD+ <=> 3-Oxoadipyl-CoA + NADH + H+ (R06941, EC 1.1.1.35). Catalysed by 3-hydroxyacyl-CoA dehydrogenase: NCTC13534_04906; 3-hydroxyacyl-CoA dehydrogenase / enoyl-CoA hydratase / 3-hydroxybutyryl-CoA epimerase: fadB_1.

Name of this pathway: Caprolactam degradation - Sphingobacterium daejeonense
KEGG pathway sdj00930
Class: Metabolism > Xenobiotics biodegradation and metabolism
